MapMan bin: RNA processing > pre-mRNA splicing > U2-type-intron-specific major spliceosome > U2 small nuclear ribonucleoprotein particle (snRNP) > splicing factor 3A complex
Species: Petunia axillaris
Database: MapMan bin assignment (PLAZA 5.0)
Identifier: 16.2.1.2.3
Parent bin: RNA processing > pre-mRNA splicing > U2-type-intron-specific major spliceosome > U2 small nuclear ribonucleoprotein particle (snRNP)
Child terms with annotated genes: RNA processing > pre-mRNA splicing > U2-type-intron-specific major spliceosome > U2 small nuclear ribonucleoprotein particle (snRNP) > splicing factor 3A complex > component SF3A1 (2); RNA processing > pre-mRNA splicing > U2-type-intron-specific major spliceosome > U2 small nuclear ribonucleoprotein particle (snRNP) > splicing factor 3A complex > component SF3A2 (1); RNA processing > pre-mRNA splicing > U2-type-intron-specific major spliceosome > U2 small nuclear ribonucleoprotein particle (snRNP) > splicing factor 3A complex > component SF3A3 (1)

RNA processing > pre-mRNA splicing > U2-type-intron-specific major spliceosome > U2 small nuclear ribonucleoprotein particle (snRNP) > splicing factor 3A complex > component SF3A1 (2):
Peaxi162Scf00036g01621 Peaxi162Scf00420g00339

RNA processing > pre-mRNA splicing > U2-type-intron-specific major spliceosome > U2 small nuclear ribonucleoprotein particle (snRNP) > splicing factor 3A complex > component SF3A2 (1):
Peaxi162Scf00407g00631

RNA processing > pre-mRNA splicing > U2-type-intron-specific major spliceosome > U2 small nuclear ribonucleoprotein particle (snRNP) > splicing factor 3A complex > component SF3A3 (1):
Peaxi162Scf00550g00530
